Target: Hmgb4
Organism: Mus musculus (translated from human by orthology)
Identifier: Q6P8W9
Protein name: High mobility group protein B4

Regulation collected from pathway and interaction resources:
1. Binding partners, no direction known: Cep70 [HuRI, IntAct; PMID 25416956, 32296183]